Pathway: Glyoxylate and dicarboxylate metabolism - Paenibacillus swuensis
KEGG pathway pswu00630
Organism: Paenibacillus swuensis (Prokaryotes > Bacteria > Bacilli > Paenibacillus)
Derived from the reference map by orthology, which does not show that the pathway is active here.
Only part of this genome's gene assignments is listed here.
Class: Metabolism > Carbohydrate metabolism

[Glyoxylate cycle (module M00012, partly present)]
Step 1: Acetyl-CoA + Oxaloacetate <=> Citrate. Citrate + CoA <=> Acetyl-CoA + H2O + Oxaloacetate (R00351, EC 2.3.3.1, 2.3.3.5). Catalysed by citrate synthase: SY83_21565.
Step 2: Citrate <=> cis-Aconitate. Citrate <=> cis-Aconitate + H2O (R01325, EC 4.2.1.3). Catalysed by aconitate hydratase: SY83_02760.
Step 3: cis-Aconitate <=> Isocitrate. Isocitrate <=> cis-Aconitate + H2O (R01900, EC 4.2.1.3). Catalysed by aconitate hydratase: SY83_02760.
Step 4: Isocitrate => Glyoxylate. Reaction R00479.
Step 5: Acetyl-CoA + Glyoxylate => (S)-Malate. Reaction R00472 or R00473 then R10612.
Step 6: (S)-Malate <=> Oxaloacetate. (S)-Malate + NAD+ <=> Oxaloacetate + NADH + H+ (R00342, EC 1.1.1.37). Catalysed by malate dehydrogenase: SY83_21555.

[Further reactions]
  Glycolate + Oxygen <=> Glyoxylate + Hydrogen peroxide (R00475, EC 1.1.3.15). Catalysed by glycolate dehydrogenase FAD-linked subunit: SY83_20075; glycolate dehydrogenase iron-sulfur subunit: SY83_20070.
  Glyoxylate + L-Glutamate => 2-Oxoglutarate + Glycine. Glycine + 2-Oxoglutarate <=> Glyoxylate + L-Glutamate (R00372, EC 2.6.1.-). Catalysed by 2-aminoadipate transaminase: SY83_22215.
  Glyoxylate => Glycine. L-Alanine + Glyoxylate <=> Pyruvate + Glycine (R00369, EC 2.6.1.-). Catalysed by 2-aminoadipate transaminase: SY83_22215.
  Glycine => L-Serine. 5,10-Methylenetetrahydrofolate + Glycine + H2O <=> Tetrahydrofolate + L-Serine (R00945, EC 2.1.2.1). Catalysed by glycine hydroxymethyltransferase: SY83_10665.
  Hydroxypyruvate => D-Glycerate. D-Glycerate + NAD+ <=> Hydroxypyruvate + NADH + H+ (R01388, EC 1.1.1.29). Catalysed by glycerate dehydrogenase: SY83_04540.
  Glycine => Ammonia. Glycine + Tetrahydrofolate + NAD+ <=> 5,10-Methylenetetrahydrofolate + Ammonia + CO2 + NADH + H+ (R01221, EC 1.4.1.27). Catalysed by dihydrolipoyl dehydrogenase: SY83_17585, SY83_19075.
  Glycolate => Glyoxylate. Glycolate + Acceptor <=> Glyoxylate + Reduced acceptor (R00476, EC 1.1.99.14). Catalysed by glycolate dehydrogenase FAD-linked subunit: SY83_20075; glycolate dehydrogenase iron-sulfur subunit: SY83_20070.
  Glycolate <=> Glyoxylate. Glycolate + NAD+ <=> Glyoxylate + NADH + H+ (R00717, EC 1.1.1.29). Catalysed by glycerate dehydrogenase: SY83_04540.
  L-Glutamate => L-Glutamine. ATP + L-Glutamate + Ammonia <=> ADP + Orthophosphate + L-Glutamine (R00253, EC 6.3.1.2). Catalysed by glutamine synthetase: SY83_18010, SY83_22295.
  D-Glycerate => 2-Phospho-D-glycerate. D-Glycerate + ATP <=> 2-Phospho-D-glycerate + ADP (R08572, EC 2.7.1.165). Catalysed by glycerate 2-kinase: SY83_04535.
  Acetate => Acetyl-CoA. ATP + Acetate + CoA <=> AMP + Diphosphate + Acetyl-CoA (R00235, EC 6.2.1.1). Catalysed by acetyl-CoA synthetase: SY83_15470.
  4-Hydroxy-2-oxoglutarate <=> Pyruvate + Glyoxylate (R00470, EC 4.1.3.42). Catalysed by 2-dehydro-3-deoxyphosphogluconate aldolase / (4S)-4-hydroxy-2-oxoglutarate aldolase: SY83_12510.
  N-Formylderivatives => Formate. 10-Formyltetrahydrofolate + H2O <=> Formate + Tetrahydrofolate (R00944, EC 3.5.1.10). Catalysed by formyltetrahydrofolate deformylase: SY83_08740.
